Pathway: Alanine, aspartate and glutamate metabolism - Roseovarius rhodophyticola
KEGG pathway rrl00250
Organism: Roseovarius rhodophyticola (Prokaryotes > Bacteria > Alphaproteobacteria > Roseovarius)
The steps and any description are KEGG's general ones. This genome's genes are matched to them by orthology.
Only part of this genome's gene assignments is listed here.
Class: Metabolism > Amino acid metabolism

[Reactions]
  L-Glutamate <=> Ammonia + 2-Oxoglutarate. L-Glutamate + NADP+ + H2O <=> 2-Oxoglutarate + Ammonia + NADPH + H+ (R00248, EC 1.4.1.13). Catalysed by glutamate synthase (NADPH) large chain: gltB (RZS32_008200).
  L-Glutamine + 2-Oxoglutarate => L-Glutamate. 2 L-Glutamate + NADP+ <=> L-Glutamine + 2-Oxoglutarate + NADPH + H+ (R00114, EC 1.4.1.13). Catalysed by glutamate synthase (NADPH) large chain: gltB.
  L-Glutamine => Ammonia + L-Glutamate. L-Glutamine + H2O <=> L-Glutamate + Ammonia (R00256, EC 6.3.5.5). Catalysed by carbamoyl-phosphate synthase large subunit: carB (RZS32_011400); carbamoyl-phosphate synthase small subunit: carA (RZS32_014135).
  L-Glutamine => Carbamoyl phosphate. 2 ATP + L-Glutamine + HCO3- + H2O <=> 2 ADP + Orthophosphate + L-Glutamate + Carbamoyl phosphate (R00575, EC 6.3.5.5). Catalysed by carbamoyl-phosphate synthase large subunit: carB; carbamoyl-phosphate synthase small subunit: carA.
  L-Glutamine => D-Glucosamine 6-phosphate. L-Glutamine + D-Fructose 6-phosphate <=> L-Glutamate + D-Glucosamine 6-phosphate (R00768, EC 2.6.1.16). Catalysed by glutamine---fructose-6-phosphate transaminase (isomerizing): glmS (RZS32_014900).
  L-Glutamine => 5-Phosphoribosylamine. 5-Phosphoribosylamine + Diphosphate + L-Glutamate <=> L-Glutamine + 5-Phospho-alpha-D-ribose 1-diphosphate + H2O (R01072, EC 2.4.2.14). Catalysed by amidophosphoribosyltransferase: purF (RZS32_000775).
  Pyruvate => L-Alanine. L-Alanine + NAD+ + H2O <=> Pyruvate + Ammonia + NADH + H+ (R00396, EC 1.4.1.1). Catalysed by alanine dehydrogenase: ald (RZS32_006445).
  N6-(1,2-Dicarboxyethyl)-AMP => Fumarate. N6-(1,2-Dicarboxyethyl)-AMP <=> Fumarate + AMP (R01083, EC 4.3.2.2). Catalysed by adenylosuccinate lyase: purB (RZS32_001215).
  N-(L-Arginino)succinate => Fumarate. N-(L-Arginino)succinate <=> Fumarate + L-Arginine (R01086, EC 4.3.2.1). Catalysed by argininosuccinate lyase: argH (RZS32_006720).
